Pathway: Glycosphingolipid biosynthesis - ganglio series - Phlebotomus papatasi
KEGG pathway ppap00604
Organism: Phlebotomus papatasi (Eukaryotes > Animals > Insects > Diptera)
Projected from a reference pathway through KEGG orthologs, so not all of it need apply to this organism.
Only part of this genome's gene assignments is listed here.
Class: Metabolism > Glycan biosynthesis and metabolism

Reactions
  GM1 => GM2. GM1 + H2O <=> GM2 + D-Galactose (R06010, EC 3.2.1.23). Catalysed by beta-galactosidase: 129805848.
  GM2 => GM3. GM2 + H2O <=> GM3 + N-Acetyl-D-galactosamine (R06004, EC 3.2.1.52). Catalysed by hexosaminidase: 129804899.

Other genes on the map
  129800722: MFS transporter, PAT family, solute carrier family 33 (acetyl-CoA transportor), member 1 [K03372; EC 2.3.1.-]
